NAD(+) biosynthesis in Christensenella minuta

Class: Cofactor biosynthesis. Proteins placed by automatic annotation (unreviewed entries).

Sub-pathway: nicotinate D-ribonucleotide from nicotinate
Step 1 of 1: nicotinate phosphoribosyltransferase (EC 6.3.4.21). Genes: HMPREF3293_02039 (A0A136Q296)
  5-phospho-alpha-D-ribose 1-diphosphate + nicotinate + ATP + H2O = nicotinate beta-D-ribonucleotide + ADP + phosphate + diphosphate [RHEA:36163]

Sub-pathway: deamido-NAD(+) from nicotinate D-ribonucleotide
Step 1 of 1: nicotinate-nucleotide adenylyltransferase (EC 2.7.7.18). Genes: nadD (HMPREF3293_02540, A0A136Q199)
  nicotinate beta-D-ribonucleotide + ATP + H(+) = deamido-NAD(+) + diphosphate [RHEA:22860]

Sub-pathway: NAD(+) from deamido-NAD(+) (ammonia route)
Step 1 of 1: NAD(+) synthase (EC 6.3.1.5). Genes: HMPREF3293_02684 (A0A136Q1X3)
  deamido-NAD(+) + NH4(+) + ATP = AMP + diphosphate + NAD(+) + H(+) [RHEA:21188]
